Tricarboxylic acid cycle in Oenococcus oeni PSU-1

Class: Carbohydrate metabolism. Proteins placed by automatic annotation (unreviewed entries).

Sub-pathway: (S)-malate from fumarate
Step 1 of 1: fumarate hydratase (EC 4.2.1.2). Genes: fumC (OEOE_0029, Q04HN9)
  (S)-malate = fumarate + H2O [RHEA:12460]
